Organism: Emergomyces africanus. Proteins placed by automatic annotation (unreviewed entries).

Other members. Genes: ACJ72_01533 (A0A1B7P5D6), ACJ72_00308 (A0A1B7P8I8)

Pathway: glycerol degradation via glycerol kinase pathway (polyol metabolism) in Emergomyces africanus.
